Organism: Aegilops tauschii
Source: MapMan bin assignment (PLAZA 5.0)

Genes assigned to this bin (6):
AET1Gv20282300, AET2Gv20027300, AET3Gv20200600, AET5Gv20598900, AET7Gv20582100, AET7Gv20884300

MapMan bin: Phytohormone action > signalling peptides > NCRP (non-cysteine-rich-peptide) category > GLV/RGF/CLEL-peptide activity > RGF-peptide receptor (RGFR)
Identifier: 11.10.1.8.2
Parent bin: Phytohormone action > signalling peptides > NCRP (non-cysteine-rich-peptide) category > GLV/RGF/CLEL-peptide activity
